Solute transport > primary active transport > VHP PPase family > VHP1 proton-translocating pyrophosphatase
Arabidopsis thaliana, MapMan bin assignment (Mercator4 X4, Ensembl Plants 39)

Identifier: 24.1.4.1
Parent bin: Solute transport > primary active transport > VHP PPase family

Genes assigned to this bin (1):
- AVP1 (Inorganic H pyrophosphatase family protein)
